16bestgem Saccharina japonica: taurine biosynthesis II
Organism: Saccharina japonica
3 reactions and 4 genes.

- dioxygen + cysteamine → H+ + hypotaurine in the cytosol. Cysteamine:oxygen oxidoreductase, encoded by (SJ16671) or (SJ00027) or (SJ00025).
- hypotaurine + H2O + NAD+ → taurine + NADH + H+ in the cytosol. hypotaurine:NAD+ oxidoreductase, no gene assigned.
- (R)-4'-phosphopantothenate + L-cysteine + ATP → H+ + (R)-4'-phosphopantothenoyl-L-cysteine + diphosphate + AMP in the cytosol. (R)-4'-Phosphopantothenate:L-cysteine ligase, encoded by SJ04933.